LOC106314783 targets
Brassica oleracea, PlantRegMap

Product: probable WRKY transcription factor 20
Method: promoter motif matches that lie in conserved elements or pass the FunTFBS conservation filter

Targets with a functional binding site (FunTFBS) (80):
LOC106333910, LOC106313849, LOC106310928, LOC106332233, LOC106307878, TRNAG-UCC, LOC106297117, LOC106319406, LOC106341235, LOC106325435, LOC106307877, LOC106295446, LOC106307614, LOC106329186, LOC106340603, LOC106325048, LOC106337237, LOC106324884, LOC106294083, LOC106302050, LOC106325914, LOC106304721, LOC106310241, LOC106334280, LOC106327576,
LOC106337003, LOC106343097, LOC106340231, LOC106321053, LOC106305278, LOC106307203, LOC106327170, LOC106333061, LOC106303268, LOC106341600, LOC106326299, LOC106323976, LOC106327486, LOC106336844, LOC106315731, LOC106341679, LOC106310828, LOC106342986, LOC106309455, LOC106326112, LOC106307581, LOC106305565, LOC106314315, LOC106301283, LOC106334275,
LOC106335210, LOC106313391, LOC106309450, LOC106342577, LOC106329006, LOC106343709, LOC106334476, LOC106303105, LOC106308299, LOC106339861, LOC106332493, LOC106319970, LOC106300391, LOC106342827, LOC106307582, LOC106337273, LOC106314297, LOC106296217, LOC106299165, LOC106313680, LOC106302957, LOC106314600, LOC106327796, LOC106313392, LOC106311188,
LOC106304244, LOC106312790, LOC106334524, LOC106333051, LOC106332976

Targets with a motif in a conserved element (268):
LOC106344126, LOC106338014, LOC106325466, LOC106342347, LOC106328291, LOC106344119, LOC106332384, LOC106301901, LOC106295619, LOC106303191, LOC106299034, LOC106307005, LOC106294918, LOC106344279, LOC106297761, LOC106299233, LOC106339058, LOC106293774, LOC106329905, LOC106298217, LOC106326443, LOC106339226, LOC106305126, LOC106340584, LOC106310807,
LOC106333544, LOC106318145, LOC106339967, LOC106335081, LOC106325321, LOC106326268, LOC106306684, LOC106312222, LOC106313469, LOC106298525, LOC106307043, LOC106325174, LOC106298330, LOC106343664, LOC106335562, LOC106340878, LOC106339400, LOC106341058, LOC106344982, LOC106310787, LOC106320967, LOC106295211, LOC106325542, LOC106301760, LOC106307550,
LOC106330117, LOC106316988, LOC106318460, LOC106331519, LOC106298521, LOC106307438, LOC106325872, LOC106323549, LOC106306687, LOC106344517, LOC106317467, LOC106312260, LOC106324870, LOC106330387, LOC106329363, LOC106340401, LOC106318372, LOC106306414, LOC106316756, LOC106343717, TRNAF-GAA, LOC106304857, LOC106324793, LOC106301599, LOC106322878,
LOC106335768, LOC106299671, LOC106300516, LOC106343299, LOC106327648, LOC106318062, LOC106329468, LOC106295743, LOC106308755, LOC106324980, LOC106331238, LOC106327167, LOC106317320, LOC106333174, LOC106317908, LOC106317135, LOC106340506, LOC106319053, LOC106334863, LOC106304605, LOC106292336, LOC106303832, LOC106302530, LOC106329491, LOC106293436,
LOC106342911, LOC106293538, LOC106316786, LOC106310487, LOC106307471, LOC106333976, LOC106310477, LOC106326759, LOC106343993, LOC106304192, LOC106326943, LOC106318279, LOC106312831, LOC106340924, LOC106300810, LOC106328641, LOC106335590, LOC106301111, LOC106339105, LOC106331997, LOC106307789, LOC106338995, LOC106342527, LOC106331114, LOC106292928,
LOC106318924, LOC106332069, LOC106323498, LOC106341030, LOC106326612, LOC106330044, LOC106324789, LOC106325407, LOC106310022, LOC106338723, LOC106311750, LOC106314699, LOC106344212, LOC106327294, LOC106333022, LOC106327476, LOC106315647, LOC106322979, LOC106301563, LOC106327830, LOC106333662, LOC106314686, LOC106310667, LOC106329470, LOC106314192,
LOC106328049, LOC106306293, LOC106300041, LOC106332148, LOC106304638, LOC106333411, LOC106335389, LOC106310604, LOC106319367, LOC106331269, LOC106311937, LOC106293284, LOC106342852, LOC106300505, LOC106298826, LOC106334846, LOC106305637, LOC106300963, TRNAA-AGC, LOC106327440, LOC106295323, LOC106343286, LOC106335973, LOC106301798, LOC106314072,
LOC106319321, LOC106336302, LOC106327474, orf147, TRNAP-UGG, LOC106326356, LOC106304582, LOC106292406, LOC106343300, LOC106321245, LOC106317823, LOC106325568, LOC106324256, LOC106298406, LOC106315566, LOC106314557, LOC106334101, LOC106296965, LOC106343903, LOC106293528, LOC106343017, LOC106313487, LOC106332131, LOC106325402, LOC106331935,
LOC106340358, LOC106338564, LOC106344285, LOC106312951, LOC106317244, LOC106327684, LOC106304948, LOC106332699, LOC106344551, LOC106295294, LOC106307129, LOC106305341, LOC106339986, LOC106310028, LOC106331530, LOC106342715, LOC106312515, LOC106304485, LOC106312832, LOC106315938, LOC106305989, LOC106310366, LOC106329854, LOC106300033, LOC106343506,
LOC106334261, LOC106328014, LOC106335537, LOC106293808, LOC106299316, LOC106311053, LOC106343575, LOC106306504, LOC106344518, LOC106334083, LOC106300631, LOC106294075, LOC106340580, LOC106317493, LOC106304903, LOC106326360, LOC106327302, LOC106326091, LOC106306017, LOC106326454, LOC106304499, LOC106315366, LOC106323055, LOC106340518, LOC106335742,
LOC106297924, LOC106316387, LOC106296472, LOC106306191, LOC106341914, LOC106337446, LOC106341926, LOC106310547, LOC106293171, LOC106310916, LOC106306174, LOC106325655, LOC106323456, LOC106292888, LOC106298834, LOC106321027, TRNAM-CAU, LOC106319230
